Organism: Callithrix jacchus

Ligands in cell-cell communication lists:
1. RARRES2: listed by ConnectomeDB2025; inferred from the human pair; PMID 14530373, 14675762, 14701797, 27716822, 27742615

Receptor: CMKLR1